Path2Models BMID000000142164: Lipoic acid metabolism
Organism: Sphingomonas sp. MM-1
4 reactions and 2 genes.
The model assigns no subsystems; reactions are grouped by the KEGG pathway of their KEGG reaction, so a group may be only a fragment of its pathway. Arrows are two-way because the pipeline did not curate directions.

1. protein N6-(octanoyl)lysine:sulfur sulfurtransferase (MNXR60506_i), EC 2.8.1.8
   2 5'-deoxyadenosine + 2 L-methionine zwitterion + a [lipoyl-carrier protein] N6-lipoyl-L-lysine <=> 2 S-adenosyl-L-methionine + Protein N6-(octanoyl)lysine + 2 a sulfur acceptor  (intracellular)
   Genes: G432_01125
   KEGG R07767

2. octanoyl-[acp]:protein N6-octanoyltransferase (MNXR48828_i), EC 2.3.1.181
   apoprotein + octanoyl-[acyl-carrier protein] <=> Protein N6-(octanoyl)lysine + holo-[acyl-carrier protein]  (intracellular)
   Genes: G432_02065
   KEGG R07766

3. lipoyl-[acp]:protein N6-lipoyltransferase (MNXR60508_i), EC 2.3.1.181
   holo-[acyl-carrier protein] + a [lipoyl-carrier protein] N6-lipoyl-L-lysine <=> Lipoyl-[acp] + apoprotein  (intracellular)
   Genes: G432_02065
   KEGG R07769

4. octanoyl-[acp]:sulfur sulfurtransferase (MNXR60507_i), EC 2.8.1.8
   2 5'-deoxyadenosine + 2 L-methionine zwitterion + Lipoyl-[acp] <=> 2 S-adenosyl-L-methionine + 2 a sulfur acceptor + octanoyl-[acyl-carrier protein]  (intracellular)
   Genes: G432_01125
   KEGG R07768